EMBL GEMs Roseomonas gilardii U14 5: Putative Transporters
Organism: Roseomonas gilardii U14 5
5 reactions and 2 genes.
The model file names no subsystems; reactions are grouped by the subsystem or pathway that their identifiers have in BiGG, VMH, KEGG or MetaCyc, so a group may be only a fragment of its pathway.

reaction | equation | compartment | EC | gene rule | PMID
Cyanate transport via proton symport | Cyanate [extracellular space] + H+ [extracellular space] → Cyanate [cytosol] + H+ [cytosol] | several | - | - | -
D-galactarte transport via proton symport, reversible | D-Galactarate [extracellular space] + H+ [extracellular space] ⇌ D-Galactarate [cytosol] + H+ [cytosol] | several | - | WP_075796781.1 | -
D-glucarate transport via proton symport, reversible | D-Glucarate [extracellular space] + H+ [extracellular space] ⇌ D-Glucarate [cytosol] + H+ [cytosol] | several | - | WP_075796781.1 | -
3-hydroxycinnamic acid transport via proton symport, reversible | 3-hydroxycinnamic acid [extracellular space] + H+ [extracellular space] ⇌ 3-hydroxycinnamic acid [cytosol] + H+ [cytosol] | several | - | WP_075800315.1 | -
3-(3-hydroxyphenyl)propionate transport via proton symport, reversible | 3-(3-hydroxy-phenyl)propionate [extracellular space] + H+ [extracellular space] ⇌ 3-(3-hydroxy-phenyl)propionate [cytosol] + H+ [cytosol] | several | - | WP_075800315.1 | -

Genes: WP_075796781.1, WP_075800315.1